Organism: Luteimicrobium subarcticum. Proteins placed by automatic annotation (unreviewed entries).

Member: purine-nucleoside phosphorylase (EC 2.4.2.1). Genes: CLV34_0421 (A0A2M8WUF4)
  a purine 2'-deoxy-D-ribonucleoside + phosphate = a purine nucleobase + 2-deoxy-alpha-D-ribose 1-phosphate [RHEA:36431]

Pathway: purine nucleoside salvage (purine metabolism) in Luteimicrobium subarcticum.
